Polypeptide chain elongation in Thermoanaerobacterium xylanolyticum LX-11

Class: Protein biosynthesis. Proteins placed by automatic annotation (unreviewed entries).

Other members. Genes: efp (Thexy_1173, F6BL22)
